Protein modification > glycosylation > O-linked glycosylation > serine/threonine O-linked glycosylation > N-acetylglucosamine transferase (SEC)
Brassica oleracea, MapMan bin assignment (PLAZA 5.0)

Identifier: 18.1.2.2.2
Parent bin: Protein modification > glycosylation > O-linked glycosylation > serine/threonine O-linked glycosylation

Genes assigned to this bin (1):
- BolC1t05759H
